MapMan bin: Cellular respiration > glycolysis > cytosolic glycolysis > glyceraldehyde 3-phosphate dehydrogenase activities
Species: Spirodela polyrhiza
Database: MapMan bin assignment (PLAZA 5.0)
Identifier: 2.1.1.4
Parent bin: Cellular respiration > glycolysis > cytosolic glycolysis
Child terms with annotated genes: Cellular respiration > glycolysis > cytosolic glycolysis > glyceraldehyde 3-phosphate dehydrogenase activities > NAD-dependent glyceraldehyde 3-phosphate dehydrogenase (2); Cellular respiration > glycolysis > cytosolic glycolysis > glyceraldehyde 3-phosphate dehydrogenase activities > NADP-dependent glyceraldehyde 3-phosphate dehydrogenase (1)

Cellular respiration > glycolysis > cytosolic glycolysis > glyceraldehyde 3-phosphate dehydrogenase activities > NAD-dependent glyceraldehyde 3-phosphate dehydrogenase (2):
Spipo7G0066600 Spipo0G0086000

Cellular respiration > glycolysis > cytosolic glycolysis > glyceraldehyde 3-phosphate dehydrogenase activities > NADP-dependent glyceraldehyde 3-phosphate dehydrogenase (1):
- Spipo12G0044000
